# Sphingolipid metabolism - Flavobacterium acetivorans
KEGG pathway fav00600
Organism: Flavobacterium acetivorans (Prokaryotes > Bacteria > Bacteroidota > Flavobacterium)
Genes are placed on KEGG's reference pathway by orthology. The organism may not use every step.
Only part of this genome's gene assignments is listed here.
Class: Metabolism > Lipid metabolism

Reactions
- Glucosylceramide => N-Acylsphingosine. Glucosylceramide + H2O <=> D-Glucose + N-Acylsphingosine (R01498, EC 3.2.1.45). Catalysed by glucosylceramidase: LNP19_02250.
- Lactosylceramide => Glucosylceramide. Lactosylceramide + H2O <=> Glucosylceramide + D-Galactose (R03355, EC 3.2.1.23). Catalysed by beta-galactosidase: LNP19_07575, LNP19_09565.
- Gangliotriaosylceramide-II3 sulfate => Lactosylceramide sulfate. Gangliotriaosylceramide-II3 sulfate + H2O <=> Lactosylceramide sulfate + N-Acetyl-D-galactosamine (R12963, EC 3.2.1.52). Catalysed by hexosaminidase: LNP19_12430.
- Globoside => alpha-D-Galactosyl-(1->4)-beta-D-galactosyl-(1->4)-beta-D-glucosyl-(1<->1)-ceramide. alpha-D-Galactosyl-(1->4)-beta-D-galactosyl-(1->4)-beta-D-glucosyl-(1<->1)-ceramide + N-Acetyl-D-galactosamine <=> Globoside + H2O (R04184, EC 3.2.1.52). Catalysed by hexosaminidase: LNP19_12430.
- N-Acetyl-D-galactosaminyl-(N-acetylneuraminyl)-D-galactosyl-D-glucosylceramide => GM3. N-Acetyl-D-galactosaminyl-(N-acetylneuraminyl)-D-galactosyl-D-glucosylceramide + H2O <=> GM3 + N-Acetyl-D-galactosamine (R04586, EC 3.2.1.52). Catalysed by hexosaminidase: LNP19_12430.
- GA2 => Lactosylceramide. GA2 + H2O <=> Lactosylceramide + N-Acetyl-D-galactosamine (R03492, EC 3.2.1.52). Catalysed by hexosaminidase: LNP19_12430.
- D-Glucosylsphingosine => Sphingosine. D-Glucosylsphingosine + H2O <=> D-Glucose + Sphingosine (R13178, EC 3.2.1.45). Catalysed by glucosylceramidase: LNP19_02250.
